Galactose metabolism in Colletotrichum nymphaeae SA-01

Class: Carbohydrate metabolism. Proteins placed by automatic annotation (unreviewed entries).

Member: galactokinase (EC 2.7.1.6). Genes: CNYM01_11415 (A0A135S6T6)
  alpha-D-galactose + ATP = alpha-D-galactose 1-phosphate + ADP + H(+) [RHEA:13553]
Member: UDP-glucose--hexose-1-phosphate uridylyltransferase (EC 2.7.7.12). Genes: CNYM01_00113 (A0A135UJU7)
  alpha-D-galactose 1-phosphate + UDP-alpha-D-glucose = alpha-D-glucose 1-phosphate + UDP-alpha-D-galactose [RHEA:13989]
Member: UDP-glucose 4-epimerase (EC 5.1.3.2). Genes: CNYM01_00014 (A0A135UJK8)
  UDP-alpha-D-glucose = UDP-alpha-D-galactose [RHEA:22168]
